# protein > synthesis > ribosomal protein > unknown > large subunit > L27;protein > synthesis > ribosomal protein

Organism: Chlamydomonas reinhardtii
Source: MapMan bin assignment (MapMan 3, JGI v5.5)

protein > synthesis > ribosomal protein > unknown > large subunit > L27;protein > synthesis > ribosomal protein > prokaryotic (1):
- CHLRE_06g300800v5 (uncharacterized protein)

Parent bin: protein > synthesis > ribosomal protein > unknown > large subunit > L27;protein > synthesis
Child terms with annotated genes: protein > synthesis > ribosomal protein > unknown > large subunit > L27;protein > synthesis > ribosomal protein > prokaryotic (1)
